L-histidine degradation into L-glutamate in Amaricoccus macauensis

Class: Amino-acid degradation. Proteins placed by automatic annotation (unreviewed entries).

Sub-pathway: N-formimidoyl-L-glutamate from L-histidine
Step 1 of 3: histidine ammonia-lyase (EC 4.3.1.3). Genes: hutH (HNP73_000859, A0A840SL96)
  L-histidine = trans-urocanate + NH4(+) [RHEA:21232]
Step 2 of 3: urocanate hydratase (EC 4.2.1.49). Genes: hutU (HNP73_000857, A0A840SM39)
  4-imidazolone-5-propanoate = trans-urocanate + H2O [RHEA:13101]
Step 3 of 3: imidazolonepropionase (EC 3.5.2.7). Genes: hutI (HNP73_000860, A0A840SDL6)
  4-imidazolone-5-propanoate + H2O = N-formimidoyl-L-glutamate [RHEA:23660]
